Organism: Tepidibacter formicigenes DSM 15518. Proteins placed by automatic annotation (unreviewed entries).

Sub-pathway: UDP from UMP (UMPK route)
Step 1 of 1: UMP kinase (EC 2.7.4.22). Genes: pyrH (SAMN02744037_00061, A0A1M6JBG0)
  UMP + ATP = UDP + ADP [RHEA:24400]

Sub-pathway: CTP from UDP
Step 2 of 2: CTP synthase (glutamine hydrolyzing) (EC 6.3.4.2). Genes: pyrG (SAMN02744037_02427, A0A1M6STT0)
  UTP + L-glutamine + ATP + H2O = CTP + L-glutamate + ADP + phosphate + 2 H(+) [RHEA:26426]
  L-glutamine + H2O = L-glutamate + NH4(+) [RHEA:15889]
  UTP + NH4(+) + ATP = CTP + ADP + phosphate + 2 H(+) [RHEA:16597]

Pathway: CTP biosynthesis via de novo pathway (pyrimidine metabolism) in Tepidibacter formicigenes DSM 15518.
